CTP biosynthesis via de novo pathway in Paenibacillus xylanilyticus

Class: Pyrimidine metabolism. Proteins placed by automatic annotation (unreviewed entries).

Sub-pathway: UDP from UMP (UMPK route)
Step 1 of 1: UMP kinase (EC 2.7.4.22). Genes: pyrH (HP552_13890, A0A7Y6BWT3), pyrH (HP552_19415, A0A7Y6C069)
  UMP + ATP = UDP + ADP [RHEA:24400]

Sub-pathway: CTP from UDP
Step 2 of 2: CTP synthase (glutamine hydrolyzing) (EC 6.3.4.2). Genes: pyrG (HP552_02915, A0A7Y6BUI2)
  UTP + L-glutamine + ATP + H2O = CTP + L-glutamate + ADP + phosphate + 2 H(+) [RHEA:26426]
  L-glutamine + H2O = L-glutamate + NH4(+) [RHEA:15889]
  UTP + NH4(+) + ATP = CTP + ADP + phosphate + 2 H(+) [RHEA:16597]
